N-acetylneuraminate metabolism in Streptomyces antioxidans

Class: Amino-sugar metabolism. Proteins placed by automatic annotation (unreviewed entries).

Member: N-acylneuraminate cytidylyltransferase (EC 2.7.7.43). Genes: VT50_0223820 (A0A1V4D0P7)
  an N-acylneuraminate + CTP = a CMP-N-acyl-beta-neuraminate + diphosphate [RHEA:11344]
